A KEGG organism pathway
Organism: Thermoanaerobacterium xylanolyticum (Prokaryotes > Bacteria > Clostridia > Thermoanaerobacterium)
Projected from a reference pathway through KEGG orthologs, so not all of it need apply to this organism.

[Reaction sequence 1]
1) UDP-N-acetyl-alpha-D-glucosamine => UDP-2-acetamido-2,6-dideoxy-beta-L-arabino-hexos-4-ulose. UDP-N-acetyl-alpha-D-glucosamine <=> UDP-2-acetamido-2,6-dideoxy-beta-L-arabino-hexos-4-ulose + H2O (R09697, EC 4.2.1.115). Catalysed by UDP-N-acetylglucosamine 4,6-dehydratase: Thexy_1804.
2) UDP-2-acetamido-2,6-dideoxy-beta-L-arabino-hexos-4-ulose <=> UDP-2-acetamido-2,6-dideoxy-beta-L-lyxo-4-hexulose (R12553, EC 1.1.1.367). Catalysed by UDP-2-acetamido-2,6-beta-L-arabino-hexul-4-ose reductase: Thexy_1803.
3) UDP-2-acetamido-2,6-dideoxy-beta-L-lyxo-4-hexulose => UDP-2-acetamido-2,6-dideoxy-beta-L-talose. UDP-2-acetamido-2,6-dideoxy-beta-L-lyxo-4-hexulose + NADPH + H+ <=> UDP-2-acetamido-2,6-dideoxy-beta-L-talose + NADP+ (R12552, EC 1.1.1.367). Catalysed by UDP-2-acetamido-2,6-beta-L-arabino-hexul-4-ose reductase: Thexy_1803.
4) UDP-2-acetamido-2,6-dideoxy-beta-L-talose <=> UDP-N-acetyl-beta-L-fucosamine (R10676, EC 5.1.3.28). Catalysed by UDP-N-acetyl-L-fucosamine synthase: Thexy_1802.

[Further reactions]
* UDP-glucose => UDP-glucuronate. UDP-glucose + H2O + 2 NAD+ <=> UDP-glucuronate + 2 NADH + 2 H+ (R00286, EC 1.1.1.22). Catalysed by UDPglucose 6-dehydrogenase: Thexy_1796.
* GDP-4-dehydro-6-deoxy-D-mannose => GDP-4-amino-4,6-dideoxy-alpha-D-mannose. GDP-4-amino-4,6-dideoxy-alpha-D-mannose + 2-Oxoglutarate <=> GDP-4-dehydro-6-deoxy-D-mannose + L-Glutamate (R10460, EC 2.6.1.102). Catalysed by perosamine synthetase: Thexy_1880.
* UDP-N-acetyl-alpha-D-glucosamine <=> UDP-N-acetyl-D-mannosamine (R00420, EC 5.1.3.14). Catalysed by UDP-N-acetylglucosamine 2-epimerase (non-hydrolysing): Thexy_2189.
* D-Mannose 1-phosphate <=> GDP-mannose. GTP + D-Mannose 1-phosphate <=> Diphosphate + GDP-mannose (R00885, EC 2.7.7.13). Catalysed by mannose-1-phosphate guanylyltransferase: Thexy_1783.
* D-Glucose 1-phosphate <=> UDP-glucose. UTP + D-Glucose 1-phosphate <=> Diphosphate + UDP-glucose (R00289, EC 2.7.7.9). Catalysed by UTP--glucose-1-phosphate uridylyltransferase: Thexy_1706.
* N-Acetyl-alpha-D-glucosamine 1-phosphate => UDP-N-acetyl-alpha-D-glucosamine. UTP + N-Acetyl-alpha-D-glucosamine 1-phosphate <=> Diphosphate + UDP-N-acetyl-alpha-D-glucosamine (R00416, EC 2.7.7.23). Catalysed by bifunctional UDP-N-acetylglucosamine pyrophosphorylase / glucosamine-1-phosphate N-acetyltransferase: Thexy_0146.

[Other genes on the map]
* Thexy_0569: UDP-glucose 4-epimerase [K01784; EC 5.1.3.2]
* Thexy_1539: UDP-glucose 4-epimerase [K01784; EC 5.1.3.2]
* Thexy_0829: mannose-6-phosphate isomerase, class I [K01809; EC 5.3.1.8]

The pathway described above: O-Antigen nucleotide sugar biosynthesis - Thermoanaerobacterium xylanolyticum
KEGG pathway txy00541
Class: Metabolism > Glycan biosynthesis and metabolism

[Modules complete in this genome]
* UDP-L-FucNAc biosynthesis, UDP-GlcNAc => UDP-L-FucNAc (M00923)
* CMP-Leg5Ac7Ac biosynthesis, UDP-BacNAc4NAc => CMP-Leg5Ac7Ac (M01011)
